Tetrahydrofolate interconversion in Lophiostoma macrostomum CBS 122681

Class: One-carbon metabolism. Proteins placed by automatic annotation (unreviewed entries).

Member: glycine hydroxymethyltransferase (EC 2.1.2.1). Genes: K491DRAFT_692401 (A0A6A6T883), K491DRAFT_420252 (A0A6A6TSM9)
  (6R)-5,10-methylene-5,6,7,8-tetrahydrofolate + glycine + H2O = (6S)-5,6,7,8-tetrahydrofolate + L-serine [RHEA:15481]
Member: formate--tetrahydrofolate ligase (EC 6.3.4.3). Genes: K491DRAFT_722152 (A0A6A6SM02)
  (6S)-5,6,7,8-tetrahydrofolate + formate + ATP = (6R)-10-formyltetrahydrofolate + ADP + phosphate [RHEA:20221]
Other members. Genes: K491DRAFT_678360 (A0A6A6T8I7), K491DRAFT_691392 (A0A6A6TE63)
